# Solute transport > carrier-mediated transport > CDF superfamily > CDF family > manganese cation transporter (Mn-CDF)

Organism: Chenopodium quinoa
Source: MapMan bin assignment (PLAZA 5.0)

Genes assigned to this bin (8):
- AUR62015335
- AUR62044375
- LOC110706014 (metal tolerance protein 11-like)
- LOC110696655 (metal tolerance protein 11)
- LOC110736126 (metal tolerance protein 4-like)
- LOC110699033 (metal tolerance protein 10-like)
- AUR62019208
- LOC110734480 (metal tolerance protein 4-like)

Identifier: 24.2.9.2.2
Parent bin: Solute transport > carrier-mediated transport > CDF superfamily > CDF family
